A KEGG organism pathway
Organism: Rossellomorea marisflavi (Prokaryotes > Bacteria > Bacilli > Rossellomorea)
Projected from a reference pathway through KEGG orthologs, so not all of it need apply to this organism.

[Reactions]
L-Formylkynurenine => L-Kynurenine. L-Formylkynurenine + H2O <=> Formate + L-Kynurenine (R01959, EC 3.5.1.9). Catalysed by arylformamidase: D5E69_14005.
3-Hydroxyanthranilate => Cinnavalininate. 2 3-Hydroxyanthranilate + 4 Oxygen <=> Cinnavalininate + 2 Superoxide + 2 Hydrogen peroxide + 2 H+ (R02670, EC 1.11.1.21, 1.11.1.6). Catalysed by catalase: D5E69_07290, D5E69_17395; catalase-peroxidase: katG (D5E69_11885).
Indole-3-acetaldehyde => Indole-3-acetate. Indole-3-acetaldehyde + NAD+ + H2O <=> Indole-3-acetate + NADH + H+ (R02678, EC 1.2.1.3). Catalysed by aldehyde dehydrogenase (NAD+): D5E69_02520, D5E69_05900, D5E69_17365.
Formylanthranilate => Anthranilate. Formylanthranilate + H2O <=> Formate + Anthranilate (R00988, EC 3.5.1.9). Catalysed by arylformamidase: D5E69_14005.
3-Hydroxykynurenamine => 4,8-Dihydroxyquinoline. 3-Hydroxykynurenamine + Oxygen <=> 4,8-Dihydroxyquinoline + Ammonia + Hydrogen peroxide (R04907, EC 1.4.3.4). Catalysed by monoamine oxidase: D5E69_11115.
2-Oxoadipate => Glutaryl-CoA. 2-Oxoadipate + CoA + NAD+ <=> Glutaryl-CoA + CO2 + NADH + H+ (R01933, EC 1.2.1.-). Catalysed by dihydrolipoyl dehydrogenase: D5E69_02605, lpdA (D5E69_09340); 2-oxoglutarate dehydrogenase E2 component (dihydrolipoamide succinyltransferase): odhB (D5E69_12485).
Crotonoyl-CoA => (S)-3-Hydroxybutanoyl-CoA. (S)-3-Hydroxybutanoyl-CoA <=> Crotonoyl-CoA + H2O (R03026, EC 4.2.1.17). Catalysed by enoyl-CoA hydratase: D5E69_02510.
Acetoacetyl-CoA => Acetyl-CoA. 2 Acetyl-CoA <=> CoA + Acetoacetyl-CoA (R00238, EC 2.3.1.9). Catalysed by acetyl-CoA C-acetyltransferase: D5E69_13905, D5E69_21155, D5E69_22090.
5-Hydroxy-N-formylkynurenine => 5-Hydroxykynurenine. 5-Hydroxy-N-formylkynurenine + H2O <=> 5-Hydroxykynurenine + Formate (R04911, EC 3.5.1.9). Catalysed by arylformamidase: D5E69_14005.
5-Hydroxykynurenamine => 4,6-Dihydroxyquinoline. 5-Hydroxykynurenamine + H2O + Oxygen <=> 4,6-Dihydroxyquinoline + Ammonia + Hydrogen peroxide + H2O (R04908, EC 1.4.3.4). Catalysed by monoamine oxidase: D5E69_11115.
Serotonin => 5-Hydroxyindoleacetaldehyde. Serotonin + H2O + Oxygen <=> 5-Hydroxyindoleacetaldehyde + Ammonia + Hydrogen peroxide (R02908, EC 1.4.3.4). Catalysed by monoamine oxidase: D5E69_11115.
5-Hydroxyindoleacetaldehyde => 5-Hydroxyindoleacetate. 5-Hydroxyindoleacetaldehyde + NAD+ + H2O <=> 5-Hydroxyindoleacetate + H+ + NADH (R04903, EC 1.2.1.3). Catalysed by aldehyde dehydrogenase (NAD+): D5E69_02520, D5E69_05900, D5E69_17365.
Melatonin => 6-Hydroxymelatonin. Melatonin + [Reduced NADPH---hemoprotein reductase] + Oxygen <=> 6-Hydroxymelatonin + [Oxidized NADPH---hemoprotein reductase] + H2O (R03629, EC 1.14.14.1). Catalysed by cytochrome P450 / NADPH-cytochrome P450 reductase: D5E69_06815.
Tryptamine => Indole-3-acetaldehyde. Tryptamine + H2O + Oxygen <=> Indole-3-acetaldehyde + Ammonia + Hydrogen peroxide (R02173, EC 1.4.3.4). Catalysed by monoamine oxidase: D5E69_11115.

The pathway described above: Tryptophan metabolism - Rossellomorea marisflavi
KEGG pathway rmf00380
Class: Metabolism > Amino acid metabolism
